Aliivibrio_sp__A24_bc68__testmultiplegenomes_RAST_fbamodel_SEED_model (TheMEMOLab/SalmonMicrobialGenomeAtlas_SMGA): Reactions with no subsystem (part 1 of 3)
Organism: Aliivibrio sp.
309 reactions and 248 genes.

1. succinate dehyrdogenase
   FADH2 + Ubiquinone-8 -> FAD + H+ + Ubiquinol-8  (cytosol_0)
   Genes: Aliivibrio_sp._A24_bc68__testmultiplegenomes.RAST.CDS.2023 or Aliivibrio_sp._A24_bc68__testmultiplegenomes.RAST.CDS.2022

2. D glucose 6 phosphate aldose ketose isomerase, EC 5.3.1.9
   D-glucose-6-phosphate <-> D-fructose-6-phosphate  (cytosol_0)
   Genes: Aliivibrio_sp._A24_bc68__testmultiplegenomes.RAST.CDS.2578

3. D mannose 6 phosphate aldose ketose isomerase, EC 5.3.1.8
   D-mannose-6-phosphate <-> D-fructose-6-phosphate  (cytosol_0)
   Genes: Aliivibrio_sp._A24_bc68__testmultiplegenomes.RAST.CDS.3820 or Aliivibrio_sp._A24_bc68__testmultiplegenomes.RAST.CDS.1512 or Aliivibrio_sp._A24_bc68__testmultiplegenomes.RAST.CDS.2939 or Aliivibrio_sp._A24_bc68__testmultiplegenomes.RAST.CDS.3821

4. Biotin sulfoxide reductase
   NADH + H+ + d-biotin d-sulfoxide -> H2O + NAD + BIOT  (cytosol_0)
   Genes: Aliivibrio_sp._A24_bc68__testmultiplegenomes.RAST.CDS.4072 or Aliivibrio_sp._A24_bc68__testmultiplegenomes.RAST.CDS.4072 or Aliivibrio_sp._A24_bc68__testmultiplegenomes.RAST.CDS.4072

5. GramNegativeBiomass auto biomass
   0.184355 L-Proline + 0.00280616 FMN + 0.135407 GTP + 0.00280616 UDP-N-acetylglucosamine + 0.0311453 Phosphatidylglycerol dioctadecanoyl + 0.00280616 10-Formyltetrahydrofolate + 0.427934 L-Alanine + 0.00280616 Co2+ + 0.00280616 5-Methyltetrahydrofolate + RNA transcription + 0.00280616 BIOT + 0.00280616 Cu2+ + 0.00280616 GSH + 0.00280616 FAD + 0.375389 L-Leucine + 0.241799 L-Isoleucine + 0.00280616 Siroheme + 0.00280616 Fe2+ + 0.219088 L-Glutamate + 0.120677 L-Tyrosine + DNA replication + 0.00280616 NAD + 0.00280616 Riboflavin + 0.50987 Glycine + 0.0195795 TTP + 0.00280616 Putrescine + 0.0124655 dGTP + 0.00280616 Calomide + 0.00280616 Sulfate + 0.00280616 Mg + 0.285438 L-Lysine + 0.00280616 Tetrahydrofolate + 0.00280616 Ubiquinone-8 + 0.0124655 dCTP + 0.00280616 ACP + Protein biosynthesis + 35.5403 H2O + 0.00280616 K+ + 0.00280616 S-Adenosyl-L-methionine + 0.0250106 Bactoprenyl diphosphate + 0.00280616 Heme + 0.00280616 Spermidine + 0.200831 L-Aspartate + 0.0761465 L-Cysteine + 0.00280616 Cl- + 0.0195795 dATP + 0.0908319 UTP + 0.00280616 Pyridoxal phosphate + 0.0311453 phosphatidylethanolamine dioctadecanoyl + 0.0841036 CTP + 0.211073 L-Threonine + 0.246697 L-Arginine + 0.00280616 Mn2+ + 0.200831 L-Asparagine + 0.0250106 Peptidoglycan polymer (n subunits) + 40.1102 ATP + 0.00280616 Zn2+ + 0.00280616 2-Demethylmenaquinone 8 + 0.0792636 L-Histidine + 0.127801 L-Methionine + 0.219088 L-Glutamine + 0.0311453 Stearoylcardiolipin (B. subtilis) + 0.00280616 fe3 + 0.00280616 Menaquinone 8 + 0.00280616 NADP + 0.154519 L-Phenylalanine + 0.00280616 TPP + 0.0472019 L-Tryptophan + 0.0250106 core oligosaccharide lipid A + 0.00280616 CoA + 0.179456 L-Serine + 0.00280616 Ca2+ + 0.352233 L-Valine -> 0.0250106 Peptidoglycan polymer (n-1 subunits) + 39.9972 Phosphate + 40 ADP + Biomass + 0.00280616 Dimethylbenzimidazole + 40 H+ + 0.00280616 Cobinamide + 0.484608 PPi + 0.00280616 apo-ACP  (cytosol_0)

6. Peptidoglycan subunit synthesis
   Undecaprenyl-diphospho-N-acetylmuramoyl--N-acetylglucosamine-L-ala-D-glu-meso-2-6-diaminopimeloyl-D-ala-D-ala + Peptidoglycan polymer (n-1 subunits) <-> Bactoprenyl diphosphate + Peptidoglycan polymer (n subunits)  (cytosol_0)
   Genes: Aliivibrio_sp._A24_bc68__testmultiplegenomes.RAST.CDS.454 or Aliivibrio_sp._A24_bc68__testmultiplegenomes.RAST.CDS.320

7. 3-Hydroxy-2-methylpropanoate:NAD+ oxidoreductase, EC 1.1.1.31
   NAD + 3-Hydroxyisobutyrate <-> NADH + H+ + 3-Oxo-2-methylpropanoate  (cytosol_0)
   Genes: Aliivibrio_sp._A24_bc68__testmultiplegenomes.RAST.CDS.799 or Aliivibrio_sp._A24_bc68__testmultiplegenomes.RAST.CDS.38

8. Dihydrolipoamide:NAD+ oxidoreductase, EC 1.8.1.4
   NAD + Dihydrolipoamide <-> NADH + H+ + Lipoamide  (cytosol_0)
   Genes: Aliivibrio_sp._A24_bc68__testmultiplegenomes.RAST.CDS.317 or Aliivibrio_sp._A24_bc68__testmultiplegenomes.RAST.CDS.438

9. protein dithiol NADP plus oxidoreductase, EC 1.8.1.8
   NADP + Protein dithiol <-> NADPH + H+ + Protein disulfide  (cytosol_0)
   Genes: Aliivibrio_sp._A24_bc68__testmultiplegenomes.RAST.CDS.262

10. Ferredoxin:NADP+ oxidoreductase, EC 1.18.1.2
   NADP + H+ + Reducedferredoxin -> NADPH + Oxidizedferredoxin  (cytosol_0)
   Genes: Aliivibrio_sp._A24_bc68__testmultiplegenomes.RAST.CDS.833

11. hydrogen ferredoxin oxidoreductase, EC 1.12.7.2, 1.12.99.-
   2 H+ + 2 Reducedferredoxin <-> 2 Oxidizedferredoxin + H2  (cytosol_0)
   Genes: (Aliivibrio_sp._A24_bc68__testmultiplegenomes.RAST.CDS.101 or Aliivibrio_sp._A24_bc68__testmultiplegenomes.RAST.CDS.102) or Aliivibrio_sp._A24_bc68__testmultiplegenomes.RAST.CDS.2532 or Aliivibrio_sp._A24_bc68__testmultiplegenomes.RAST.CDS.2381 or Aliivibrio_sp._A24_bc68__testmultiplegenomes.RAST.CDS.2382

12. FACOAL160(ISO), EC 6.2.1.3
   ATP + CoA + fa6 -> PPi + AMP + fa6coa  (cytosol_0)
   Genes: Aliivibrio_sp._A24_bc68__testmultiplegenomes.RAST.CDS.914 or Aliivibrio_sp._A24_bc68__testmultiplegenomes.RAST.CDS.2319 or Aliivibrio_sp._A24_bc68__testmultiplegenomes.RAST.CDS.354 or Aliivibrio_sp._A24_bc68__testmultiplegenomes.RAST.CDS.362

13. isohexadecanoyl-glycerol-3-phosphate O-acyltransferase, EC 2.3.1.15
   Glycerol-3-phosphate + fa6coa -> CoA + 1-isohexadecanoyl-sn-glycerol 3-phosphate  (cytosol_0)
   Genes: Aliivibrio_sp._A24_bc68__testmultiplegenomes.RAST.CDS.184

14. Acyl carrier protein acetyltransferase
   CoA + Myristoyl-ACP <-> Myristoyl-CoA + ACP  (cytosol_0)
   Genes: Aliivibrio_sp._A24_bc68__testmultiplegenomes.RAST.CDS.872

15. myristoyl CoA hydrolase, EC 3.1.2.2
   H2O + Myristoyl-CoA -> CoA + H+ + Myristic acid  (cytosol_0)
   Genes: Aliivibrio_sp._A24_bc68__testmultiplegenomes.RAST.CDS.1095

16. Lysophospholipase L2 (2-acylglycerophosphoethanolamine, n-C14:0), EC 3.1.1.5
   H2O + 2-Acyl-sn-glycero-3-phosphoethanolamine tetradecanoyl <-> H+ + Glycerophosphoethanolamine + Myristic acid  (cytosol_0)
   Genes: (Aliivibrio_sp._A24_bc68__testmultiplegenomes.RAST.CDS.3848 or Aliivibrio_sp._A24_bc68__testmultiplegenomes.RAST.CDS.3902) or (Aliivibrio_sp._A24_bc68__testmultiplegenomes.RAST.CDS.1754 or Aliivibrio_sp._A24_bc68__testmultiplegenomes.RAST.CDS.146)

17. Lysophospholipase L1 (2-acylglycerophosphoethanolamine, n-C16:1) (periplasm), EC 3.1.1.5
   H2O + 1-Acyl-sn-glycero-3-phosphoethanolamine hexadec-9-enoyl <-> H+ + Glycerophosphoethanolamine + hexadecenoate  (cytosol_0)
   Genes: (Aliivibrio_sp._A24_bc68__testmultiplegenomes.RAST.CDS.3848 or Aliivibrio_sp._A24_bc68__testmultiplegenomes.RAST.CDS.3902) or (Aliivibrio_sp._A24_bc68__testmultiplegenomes.RAST.CDS.1754 or Aliivibrio_sp._A24_bc68__testmultiplegenomes.RAST.CDS.146)

18. Lysophospholipase L2 (2-acylglycerophosphoethanolamine, n-C12:0), EC 3.1.1.5
   H2O + 2-Acyl-sn-glycero-3-phosphoethanolamine dodecanoyl <-> H+ + Glycerophosphoethanolamine + ddca  (cytosol_0)
   Genes: (Aliivibrio_sp._A24_bc68__testmultiplegenomes.RAST.CDS.3902 or Aliivibrio_sp._A24_bc68__testmultiplegenomes.RAST.CDS.3848) or (Aliivibrio_sp._A24_bc68__testmultiplegenomes.RAST.CDS.146 or Aliivibrio_sp._A24_bc68__testmultiplegenomes.RAST.CDS.1754)

19. Lysophospholipase L2 (2-acylglycerophosphoethanolamine, n-C16:0), EC 3.1.1.5
   H2O + 2-Acyl-sn-glycero-3-phosphoethanolamine (n-C16:0) <-> H+ + Palmitate + Glycerophosphoethanolamine  (cytosol_0)
   Genes: (Aliivibrio_sp._A24_bc68__testmultiplegenomes.RAST.CDS.3848 or Aliivibrio_sp._A24_bc68__testmultiplegenomes.RAST.CDS.3902) or (Aliivibrio_sp._A24_bc68__testmultiplegenomes.RAST.CDS.1754 or Aliivibrio_sp._A24_bc68__testmultiplegenomes.RAST.CDS.146)

20. Lysophospholipase L1 (2-acylglycerophosphotidate, n-C16:0) (periplasm), EC 3.1.1.5
   H2O + 1-hexadecanoyl-sn-glycerol 3-phosphate <-> 2 H+ + Glycerol-3-phosphate + Palmitate  (cytosol_0)
   Genes: (Aliivibrio_sp._A24_bc68__testmultiplegenomes.RAST.CDS.3848 or Aliivibrio_sp._A24_bc68__testmultiplegenomes.RAST.CDS.3902) or (Aliivibrio_sp._A24_bc68__testmultiplegenomes.RAST.CDS.146 or Aliivibrio_sp._A24_bc68__testmultiplegenomes.RAST.CDS.1754)

21. glycerol-3-phosphate dehydrogenase (menaquinone-8), EC 1.1.99.5
   Glycerol-3-phosphate + Menaquinone 8 -> Glycerone-phosphate + Menaquinol 8  (cytosol_0)
   Genes: Aliivibrio_sp._A24_bc68__testmultiplegenomes.RAST.CDS.4164 or (Aliivibrio_sp._A24_bc68__testmultiplegenomes.RAST.CDS.4172 and Aliivibrio_sp._A24_bc68__testmultiplegenomes.RAST.CDS.4173)

22. Glycerone phosphate phosphohydrolase (alkaline optimum), EC 3.1.3.1, 3.1.3.2
   H2O + Glycerone-phosphate -> Phosphate + Glycerone  (cytosol_0)
   Genes: Aliivibrio_sp._A24_bc68__testmultiplegenomes.RAST.CDS.1320

23. fumarate reductase, EC 1.3.99.1
   Fumarate + Menaquinol 8 <-> Succinate + Menaquinone 8  (cytosol_0)
   Genes: Aliivibrio_sp._A24_bc68__testmultiplegenomes.RAST.CDS.280 and Aliivibrio_sp._A24_bc68__testmultiplegenomes.RAST.CDS.2023 and Aliivibrio_sp._A24_bc68__testmultiplegenomes.RAST.CDS.2022 and Aliivibrio_sp._A24_bc68__testmultiplegenomes.RAST.CDS.281

24. fumarate reductase, EC 1.3.99.1
   Fumarate + 2-Demethylmenaquinol 8 <-> Succinate + 2-Demethylmenaquinone 8  (cytosol_0)
   Genes: Aliivibrio_sp._A24_bc68__testmultiplegenomes.RAST.CDS.281 and Aliivibrio_sp._A24_bc68__testmultiplegenomes.RAST.CDS.280 and Aliivibrio_sp._A24_bc68__testmultiplegenomes.RAST.CDS.2023 and Aliivibrio_sp._A24_bc68__testmultiplegenomes.RAST.CDS.2022

25. protoporphyrinogen oxidase (anaerobic), EC 1.3.3.4
   3 Fumarate + ProtoporphyrinogenIX <-> 3 Succinate + Protoporphyrin  (cytosol_0)
   Genes: Aliivibrio_sp._A24_bc68__testmultiplegenomes.RAST.CDS.35

26. O-Succinyl-L-homoserine succinate-lyase (adding cysteine), EC 2.5.1.48
   Succinate + H+ + Cystathionine <-> L-Cysteine + O-Succinyl-L-homoserine  (cytosol_0)
   Genes: Aliivibrio_sp._A24_bc68__testmultiplegenomes.RAST.CDS.351

27. Gly-Cys aminopeptidase, EC 3.4.11.2
   H2O + Gly-Cys <-> Glycine + L-Cysteine  (cytosol_0)
   Genes: Aliivibrio_sp._A24_bc68__testmultiplegenomes.RAST.CDS.646 or Aliivibrio_sp._A24_bc68__testmultiplegenomes.RAST.CDS.1483 or Aliivibrio_sp._A24_bc68__testmultiplegenomes.RAST.CDS.2456 or Aliivibrio_sp._A24_bc68__testmultiplegenomes.RAST.CDS.2234

28. aminopeptidase, EC 3.4.13.18
   H2O + gly-asp-L <-> Glycine + L-Aspartate  (cytosol_0)
   Genes: Aliivibrio_sp._A24_bc68__testmultiplegenomes.RAST.CDS.646 or Aliivibrio_sp._A24_bc68__testmultiplegenomes.RAST.CDS.1483 or Aliivibrio_sp._A24_bc68__testmultiplegenomes.RAST.CDS.2456 or Aliivibrio_sp._A24_bc68__testmultiplegenomes.RAST.CDS.2234

29. Gly-Phe aminopeptidase, EC 3.4.11.2
   H2O + Gly-Phe <-> Glycine + L-Phenylalanine  (cytosol_0)
   Genes: Aliivibrio_sp._A24_bc68__testmultiplegenomes.RAST.CDS.646 or Aliivibrio_sp._A24_bc68__testmultiplegenomes.RAST.CDS.1483 or Aliivibrio_sp._A24_bc68__testmultiplegenomes.RAST.CDS.2456 or Aliivibrio_sp._A24_bc68__testmultiplegenomes.RAST.CDS.2234

30. aminopeptidase, EC 3.4.13.18
   H2O + L-alanylglycine <-> Glycine + L-Alanine  (cytosol_0)
   Genes: Aliivibrio_sp._A24_bc68__testmultiplegenomes.RAST.CDS.646 or Aliivibrio_sp._A24_bc68__testmultiplegenomes.RAST.CDS.1483 or Aliivibrio_sp._A24_bc68__testmultiplegenomes.RAST.CDS.2456 or Aliivibrio_sp._A24_bc68__testmultiplegenomes.RAST.CDS.2234

31. Gly-Try aminopeptidase, EC 3.4.11.2
   H2O + Gly-Tyr <-> Glycine + L-Tyrosine  (cytosol_0)
   Genes: Aliivibrio_sp._A24_bc68__testmultiplegenomes.RAST.CDS.646 or Aliivibrio_sp._A24_bc68__testmultiplegenomes.RAST.CDS.1483 or Aliivibrio_sp._A24_bc68__testmultiplegenomes.RAST.CDS.2456 or Aliivibrio_sp._A24_bc68__testmultiplegenomes.RAST.CDS.2234

32. aminopeptidase, EC 3.4.13.18
   H2O + Gly-Gln <-> Glycine + L-Glutamine  (cytosol_0)
   Genes: Aliivibrio_sp._A24_bc68__testmultiplegenomes.RAST.CDS.646 or Aliivibrio_sp._A24_bc68__testmultiplegenomes.RAST.CDS.1483 or Aliivibrio_sp._A24_bc68__testmultiplegenomes.RAST.CDS.2456 or Aliivibrio_sp._A24_bc68__testmultiplegenomes.RAST.CDS.2234

33. methionyl aminopeptidase
   H2O + gly-glu-L <-> L-Glutamate + Glycine  (cytosol_0)
   Genes: Aliivibrio_sp._A24_bc68__testmultiplegenomes.RAST.CDS.646 or Aliivibrio_sp._A24_bc68__testmultiplegenomes.RAST.CDS.1483 or Aliivibrio_sp._A24_bc68__testmultiplegenomes.RAST.CDS.2456 or Aliivibrio_sp._A24_bc68__testmultiplegenomes.RAST.CDS.2234

34. 10-Formyltetrahydrofolate:L-glutamate ligase (ADP-forming), EC 6.3.2.12, 6.3.2.17
   ATP + L-Glutamate + 10-Formyltetrahydrofolate -> ADP + Phosphate + H+ + 10-Formyl-THF-L-glutamate  (cytosol_0)
   Genes: Aliivibrio_sp._A24_bc68__testmultiplegenomes.RAST.CDS.929 and Aliivibrio_sp._A24_bc68__testmultiplegenomes.RAST.CDS.929

35. methionyl aminopeptidase
   H2O + ala-L-glu-L <-> L-Glutamate + L-Alanine  (cytosol_0)
   Genes: Aliivibrio_sp._A24_bc68__testmultiplegenomes.RAST.CDS.646 or Aliivibrio_sp._A24_bc68__testmultiplegenomes.RAST.CDS.1483 or Aliivibrio_sp._A24_bc68__testmultiplegenomes.RAST.CDS.2456 or Aliivibrio_sp._A24_bc68__testmultiplegenomes.RAST.CDS.2234

36. gamma glutamyltranspeptidase family protein, EC 2.3.2.2
   L-Glutamate + H+ + L-3-Cyanoalanine -> H2O + CO2 + gamma-Glutamyl-3-aminopropiononitrile  (cytosol_0)
   Genes: Aliivibrio_sp._A24_bc68__testmultiplegenomes.RAST.CDS.3770

37. methionyl aminopeptidase
   H2O + ala-L-Thr-L <-> L-Alanine + L-Threonine  (cytosol_0)
   Genes: Aliivibrio_sp._A24_bc68__testmultiplegenomes.RAST.CDS.646 or Aliivibrio_sp._A24_bc68__testmultiplegenomes.RAST.CDS.1483 or Aliivibrio_sp._A24_bc68__testmultiplegenomes.RAST.CDS.2456 or Aliivibrio_sp._A24_bc68__testmultiplegenomes.RAST.CDS.2234

38. aminopeptidase, EC 3.4.13.18
   H2O + Ala-Gln <-> L-Alanine + L-Glutamine  (cytosol_0)
   Genes: Aliivibrio_sp._A24_bc68__testmultiplegenomes.RAST.CDS.646 or Aliivibrio_sp._A24_bc68__testmultiplegenomes.RAST.CDS.1483 or Aliivibrio_sp._A24_bc68__testmultiplegenomes.RAST.CDS.2456 or Aliivibrio_sp._A24_bc68__testmultiplegenomes.RAST.CDS.2234

39. aminopeptidase, EC 3.4.13.18
   H2O + ala-L-asp-L <-> L-Alanine + L-Aspartate  (cytosol_0)
   Genes: Aliivibrio_sp._A24_bc68__testmultiplegenomes.RAST.CDS.646 or Aliivibrio_sp._A24_bc68__testmultiplegenomes.RAST.CDS.1483 or Aliivibrio_sp._A24_bc68__testmultiplegenomes.RAST.CDS.2456 or Aliivibrio_sp._A24_bc68__testmultiplegenomes.RAST.CDS.2234

40. aminopeptidase, EC 3.4.13.18
   H2O + Ala-His <-> L-Alanine + L-Histidine  (cytosol_0)
   Genes: Aliivibrio_sp._A24_bc68__testmultiplegenomes.RAST.CDS.646 or Aliivibrio_sp._A24_bc68__testmultiplegenomes.RAST.CDS.1483 or Aliivibrio_sp._A24_bc68__testmultiplegenomes.RAST.CDS.2456 or Aliivibrio_sp._A24_bc68__testmultiplegenomes.RAST.CDS.2234

41. methionyl aminopeptidase
   H2O + H+ + met-L-ala-L <-> L-Alanine + L-Methionine  (cytosol_0)
   Genes: Aliivibrio_sp._A24_bc68__testmultiplegenomes.RAST.CDS.646 or Aliivibrio_sp._A24_bc68__testmultiplegenomes.RAST.CDS.1483 or Aliivibrio_sp._A24_bc68__testmultiplegenomes.RAST.CDS.2456 or Aliivibrio_sp._A24_bc68__testmultiplegenomes.RAST.CDS.2234

42. L-methionine-S-oxide reductase, EC 1.8.4.5
   trdrd + L-Methionine Sulfoxide <-> H2O + L-Methionine + trdox  (cytosol_0)
   Genes: Aliivibrio_sp._A24_bc68__testmultiplegenomes.RAST.CDS.4072

43. L methionine thioredoxin disulfide S oxidoreductase L methionine R S oxide forming, EC 1.8.4.14
   H2O + L-Methionine + trdox <-> trdrd + L-Methionine (R)-S-oxide  (cytosol_0)
   Genes: Aliivibrio_sp._A24_bc68__testmultiplegenomes.RAST.CDS.1487

44. O3 acetyl L serine thiosulfate 2 amino 2 carboxyethyltransferase reducing L cysteine forming, EC 2.5.1.47, 2.5.1.49
   H2S2O3 + O-Acetyl-L-serine + trdrd -> Acetate + H+ + Sulfite + L-Cysteine + trdox  (cytosol_0)
   Genes: Aliivibrio_sp._A24_bc68__testmultiplegenomes.RAST.CDS.714

45. phosphoadenylyl-sulfate reductase (glutaredoxin), EC 1.8.4.8
   3-phosphoadenylylsulfate + glutaredoxin (reduced) <-> Adenosine 3-5-bisphosphate + H+ + Sulfite + glutaredoxin (oxidized)  (cytosol_0)
   Genes: Aliivibrio_sp._A24_bc68__testmultiplegenomes.RAST.CDS.1042 or Aliivibrio_sp._A24_bc68__testmultiplegenomes.RAST.CDS.1945

46. Adenosine 3 5 bisphosphate 3 phosphohydrolase, EC 3.1.3.7
   H2O + Adenosine 3-5-bisphosphate -> Phosphate + AMP  (cytosol_0)
   Genes: Aliivibrio_sp._A24_bc68__testmultiplegenomes.RAST.CDS.165

47. ribonucleoside-diphosphate reductase (ADP) (glutaredoxin)
   ADP + glutaredoxin (reduced) <-> H2O + dADP + glutaredoxin (oxidized)  (cytosol_0)
   Genes: Aliivibrio_sp._A24_bc68__testmultiplegenomes.RAST.CDS.1042 or Aliivibrio_sp._A24_bc68__testmultiplegenomes.RAST.CDS.1945

48. guanylate kinase (GMP:dATP)
   H+ + dATP + GMP <-> GDP + dADP  (cytosol_0)
   Genes: Aliivibrio_sp._A24_bc68__testmultiplegenomes.RAST.CDS.2757

49. ribonucleoside-diphosphate reductase (CDP) (glutaredoxin)
   CDP + glutaredoxin (reduced) <-> H2O + dCDP + glutaredoxin (oxidized)  (cytosol_0)
   Genes: Aliivibrio_sp._A24_bc68__testmultiplegenomes.RAST.CDS.1945 or Aliivibrio_sp._A24_bc68__testmultiplegenomes.RAST.CDS.1042

50. ribonucleoside-diphosphate reductase (UDP) (glutaredoxin)
   UDP + glutaredoxin (reduced) <-> H2O + dUDP + glutaredoxin (oxidized)  (cytosol_0)
   Genes: Aliivibrio_sp._A24_bc68__testmultiplegenomes.RAST.CDS.1042 or Aliivibrio_sp._A24_bc68__testmultiplegenomes.RAST.CDS.1945

51. peptide-methionine:thioredoxin-disulfide S-oxidoreductase, EC 1.8.4.12
   H2O + trdox + Peptide-L-methionine <-> trdrd + Peptide-L-methionine (R)-S-oxide  (cytosol_0)
   Genes: Aliivibrio_sp._A24_bc68__testmultiplegenomes.RAST.CDS.3897 or Aliivibrio_sp._A24_bc68__testmultiplegenomes.RAST.CDS.3896 or Aliivibrio_sp._A24_bc68__testmultiplegenomes.RAST.CDS.1921

52. AMP sulfite thioredoxin disulfide oxidoreductaseadenosine 5 phosphosulfate forming, EC 1.8.4.10
   APS + trdrd -> AMP + H+ + Sulfite + trdox  (cytosol_0)
   Genes: Aliivibrio_sp._A24_bc68__testmultiplegenomes.RAST.CDS.2569

53. hydrogen peroxide reductase (thioredoxin), EC 1.11.1.-
   H2O2 + trdrd -> 2 H2O + trdox  (cytosol_0)
   Genes: Aliivibrio_sp._A24_bc68__testmultiplegenomes.RAST.CDS.689

54. aminopeptidase, EC 3.4.13.18
   H2O + Gly-Met <-> Glycine + L-Methionine  (cytosol_0)
   Genes: Aliivibrio_sp._A24_bc68__testmultiplegenomes.RAST.CDS.646 or Aliivibrio_sp._A24_bc68__testmultiplegenomes.RAST.CDS.1483 or Aliivibrio_sp._A24_bc68__testmultiplegenomes.RAST.CDS.2456 or Aliivibrio_sp._A24_bc68__testmultiplegenomes.RAST.CDS.2234

55. Gly-Leu aminopeptidase, EC 3.4.11.2
   H2O + Gly-Leu <-> Glycine + L-Leucine  (cytosol_0)
   Genes: Aliivibrio_sp._A24_bc68__testmultiplegenomes.RAST.CDS.646 or Aliivibrio_sp._A24_bc68__testmultiplegenomes.RAST.CDS.1483 or Aliivibrio_sp._A24_bc68__testmultiplegenomes.RAST.CDS.2456 or Aliivibrio_sp._A24_bc68__testmultiplegenomes.RAST.CDS.2234

56. methionyl aminopeptidase
   H2O + gly-asn-L <-> Glycine + L-Asparagine  (cytosol_0)
   Genes: Aliivibrio_sp._A24_bc68__testmultiplegenomes.RAST.CDS.646 or Aliivibrio_sp._A24_bc68__testmultiplegenomes.RAST.CDS.1483 or Aliivibrio_sp._A24_bc68__testmultiplegenomes.RAST.CDS.2456 or Aliivibrio_sp._A24_bc68__testmultiplegenomes.RAST.CDS.2234

57. quinone reductase, EC 1.6.5.2, 1.6.5.3
   NADH + H+ + 2-Demethylmenaquinone 8 -> NAD + 2-Demethylmenaquinol 8  (cytosol_0)
   Genes: Aliivibrio_sp._A24_bc68__testmultiplegenomes.RAST.CDS.256 or Aliivibrio_sp._A24_bc68__testmultiplegenomes.RAST.CDS.567 or Aliivibrio_sp._A24_bc68__testmultiplegenomes.RAST.CDS.1662

58. NADH dehydrogenase (menaquinone-8 & 0 protons), EC 1.6.5.3
   NADH + H+ + Menaquinone 8 -> NAD + Menaquinol 8  (cytosol_0)
   Genes: Aliivibrio_sp._A24_bc68__testmultiplegenomes.RAST.CDS.567 or Aliivibrio_sp._A24_bc68__testmultiplegenomes.RAST.CDS.256 or Aliivibrio_sp._A24_bc68__testmultiplegenomes.RAST.CDS.1662

59. Trimethylamine N-oxide reductase (menaquinol 8)
   H+ + (CH3)3NO + Menaquinol 8 <-> H2O + (CH3)3N + Menaquinone 8  (cytosol_0)
   Genes: Aliivibrio_sp._A24_bc68__testmultiplegenomes.RAST.CDS.3670 or Aliivibrio_sp._A24_bc68__testmultiplegenomes.RAST.CDS.2850 or Aliivibrio_sp._A24_bc68__testmultiplegenomes.RAST.CDS.2849 or Aliivibrio_sp._A24_bc68__testmultiplegenomes.RAST.CDS.3671

60. dihydroorotic acid (menaquinone-8), EC 1.3.3.1
   S-Dihydroorotate + Menaquinone 8 -> Orotate + Menaquinol 8  (cytosol_0)
   Genes: Aliivibrio_sp._A24_bc68__testmultiplegenomes.RAST.CDS.1480

61. isopentadecanoyl-CDPdiacylglycerol:sn-glycerol-3-phosphate 3-phosphatidyltransferase, EC 2.7.8.5
   Glycerol-3-phosphate + CDP-1,2-diisopentadecanoylglycerol <-> CMP + Diisopentadecanoylphosphatidylglycerophosphate  (cytosol_0)
   Genes: Aliivibrio_sp._A24_bc68__testmultiplegenomes.RAST.CDS.995

62. isopentadecanoyl-Phosphatidylglycerophosphate phosphohydrolase, EC 3.1.3.27
   H2O + Diisopentadecanoylphosphatidylglycerophosphate -> Phosphate + H+ + Diisopentadecanoylphosphatidylglycerol  (cytosol_0)
   Genes: Aliivibrio_sp._A24_bc68__testmultiplegenomes.RAST.CDS.2137 or Aliivibrio_sp._A24_bc68__testmultiplegenomes.RAST.CDS.1128

63. anteisopentadecanoyl-glycerol-3-phosphate O-acyltransferase, EC 2.3.1.15
   Glycerol-3-phosphate + fa4coa -> CoA + 1-anteisopentadecanoyl-sn-glycerol 3-phosphate  (cytosol_0)
   Genes: Aliivibrio_sp._A24_bc68__testmultiplegenomes.RAST.CDS.184

64. isoheptadecanoyl-glycerol-3-phosphate O-acyltransferase, EC 2.3.1.15
   Glycerol-3-phosphate + fa11coa -> CoA + 1-isoheptadecanoyl-sn-glycerol 3-phosphate  (cytosol_0)
   Genes: Aliivibrio_sp._A24_bc68__testmultiplegenomes.RAST.CDS.184

65. Lysophospholipase L2 (2-acylglycerophosphotidate, n-C12:0), EC 3.1.1.5
   H2O + 2-dodecanoyl-sn-glycerol 3-phosphate <-> 2 H+ + Glycerol-3-phosphate + ddca  (cytosol_0)
   Genes: (Aliivibrio_sp._A24_bc68__testmultiplegenomes.RAST.CDS.3902 or Aliivibrio_sp._A24_bc68__testmultiplegenomes.RAST.CDS.3848) or (Aliivibrio_sp._A24_bc68__testmultiplegenomes.RAST.CDS.146 or Aliivibrio_sp._A24_bc68__testmultiplegenomes.RAST.CDS.1754)

66. Lysophospholipase L1 (2-acylglycerophosphotidate, n-C12:0) (periplasm), EC 3.1.1.5
   H2O + 1-dodecanoyl-sn-glycerol 3-phosphate <-> H+ + Glycerol-3-phosphate + ddca  (cytosol_0)
   Genes: (Aliivibrio_sp._A24_bc68__testmultiplegenomes.RAST.CDS.3848 or Aliivibrio_sp._A24_bc68__testmultiplegenomes.RAST.CDS.3902) or (Aliivibrio_sp._A24_bc68__testmultiplegenomes.RAST.CDS.146 or Aliivibrio_sp._A24_bc68__testmultiplegenomes.RAST.CDS.1754)

67. Lysophospholipase L2 (2-acylglycerophosphotidate, n-C18:1), EC 3.1.1.5
   H2O + 2-octadec-11-enoyl-sn-glycerol 3-phosphate <-> 2 H+ + Glycerol-3-phosphate + octadecenoate  (cytosol_0)
   Genes: (Aliivibrio_sp._A24_bc68__testmultiplegenomes.RAST.CDS.3902 or Aliivibrio_sp._A24_bc68__testmultiplegenomes.RAST.CDS.3848) or (Aliivibrio_sp._A24_bc68__testmultiplegenomes.RAST.CDS.146 or Aliivibrio_sp._A24_bc68__testmultiplegenomes.RAST.CDS.1754)

68. Lysophospholipase L1 (2-acylglycerophosphotidate, n-C18:1) (periplasm), EC 3.1.1.5
   H2O + 1-octadec-11-enoyl-sn-glycerol 3-phosphate <-> 2 H+ + Glycerol-3-phosphate + octadecenoate  (cytosol_0)
   Genes: (Aliivibrio_sp._A24_bc68__testmultiplegenomes.RAST.CDS.3848 or Aliivibrio_sp._A24_bc68__testmultiplegenomes.RAST.CDS.3902) or (Aliivibrio_sp._A24_bc68__testmultiplegenomes.RAST.CDS.146 or Aliivibrio_sp._A24_bc68__testmultiplegenomes.RAST.CDS.1754)

69. anteisopentadecanoyl-CDPdiacylglycerol:sn-glycerol-3-phosphate 3-phosphatidyltransferase, EC 2.7.8.5
   Glycerol-3-phosphate + CDP-1,2-dianteisopentadecanoylglycerol <-> CMP + Dianteisopentadecanoylphosphatidylglycerophosphate  (cytosol_0)
   Genes: Aliivibrio_sp._A24_bc68__testmultiplegenomes.RAST.CDS.995

70. anteisopentadecanoyl-Phosphatidylglycerophosphate phosphohydrolase, EC 3.1.3.27
   H2O + Dianteisopentadecanoylphosphatidylglycerophosphate -> Phosphate + H+ + Dianteisopentadecanoylphosphatidylglycerol  (cytosol_0)
   Genes: Aliivibrio_sp._A24_bc68__testmultiplegenomes.RAST.CDS.2137 or Aliivibrio_sp._A24_bc68__testmultiplegenomes.RAST.CDS.1128

71. glycerol-3-phosphate acyltransferase (C18:0), EC 2.3.1.15
   H+ + Glycerol-3-phosphate + Octadecanoyl-ACP -> ACP + 1-octadecanoyl-sn-glycerol 3-phosphate  (cytosol_0)
   Genes: Aliivibrio_sp._A24_bc68__testmultiplegenomes.RAST.CDS.184

72. stearyl-ACP:[acyl-carrier-protein] transferase, EC 2.3.1.3
   CoA + H+ + Octodecanoyl-ACP <-> strcoa + ACP  (cytosol_0)
   Genes: Aliivibrio_sp._A24_bc68__testmultiplegenomes.RAST.CDS.872

73. acyl-[acyl-carrier-protein] synthetase  (n-C16:1), EC 6.2.1.20
   ATP + ACP + hexadecenoate -> PPi + AMP + 2 H+ + Hexadecenoyl-ACP  (cytosol_0)
   Genes: Aliivibrio_sp._A24_bc68__testmultiplegenomes.RAST.CDS.957 or (Aliivibrio_sp._A24_bc68__testmultiplegenomes.RAST.CDS.903 or Aliivibrio_sp._A24_bc68__testmultiplegenomes.RAST.CDS.874 or Aliivibrio_sp._A24_bc68__testmultiplegenomes.RAST.CDS.1994 or Aliivibrio_sp._A24_bc68__testmultiplegenomes.RAST.CDS.1995)

74. glycerol-3-phosphate acyltransferase (C16:1), EC 2.3.1.15
   2 H+ + Glycerol-3-phosphate + Hexadecenoyl-ACP -> ACP + 1-hexadec-9-enoyl-sn-glycerol 3-phosphate  (cytosol_0)
   Genes: Aliivibrio_sp._A24_bc68__testmultiplegenomes.RAST.CDS.184

75. palmitate acyl carrier protein ligase, EC 6.2.1.20
   ATP + Palmitate + ACP -> PPi + AMP + 2 H+ + Palmitoyl-ACP  (cytosol_0)
   Genes: Aliivibrio_sp._A24_bc68__testmultiplegenomes.RAST.CDS.957

76. glycerol-3-phosphate acyltransferase (C16:0), EC 2.3.1.15
   2 H+ + Glycerol-3-phosphate + Palmitoyl-ACP -> ACP + 1-hexadecanoyl-sn-glycerol 3-phosphate  (cytosol_0)
   Genes: Aliivibrio_sp._A24_bc68__testmultiplegenomes.RAST.CDS.184 or (Aliivibrio_sp._A24_bc68__testmultiplegenomes.RAST.CDS.1994 or Aliivibrio_sp._A24_bc68__testmultiplegenomes.RAST.CDS.903 or Aliivibrio_sp._A24_bc68__testmultiplegenomes.RAST.CDS.874 or Aliivibrio_sp._A24_bc68__testmultiplegenomes.RAST.CDS.1995)

77. acyl-[acyl-carrier-protein] synthetase  (n-C8:0), EC 6.2.1.20, 6.2.1.47
   ATP + octanoate + ACP -> PPi + AMP + H+ + Octanoyl-ACP  (cytosol_0)
   Genes: Aliivibrio_sp._A24_bc68__testmultiplegenomes.RAST.CDS.957

78. laurate acyl carrier protein ligase, EC 6.2.1.20
   ATP + ddca + ACP -> PPi + AMP + H+ + Dodecanoyl-ACP  (cytosol_0)
   Genes: (Aliivibrio_sp._A24_bc68__testmultiplegenomes.RAST.CDS.1995 or Aliivibrio_sp._A24_bc68__testmultiplegenomes.RAST.CDS.874 or Aliivibrio_sp._A24_bc68__testmultiplegenomes.RAST.CDS.903 or Aliivibrio_sp._A24_bc68__testmultiplegenomes.RAST.CDS.1994) or Aliivibrio_sp._A24_bc68__testmultiplegenomes.RAST.CDS.957

79. glycerol-3-phosphate acyltransferase (C12:0), EC 2.3.1.15
   Glycerol-3-phosphate + Dodecanoyl-ACP -> ACP + 1-dodecanoyl-sn-glycerol 3-phosphate  (cytosol_0)
   Genes: Aliivibrio_sp._A24_bc68__testmultiplegenomes.RAST.CDS.184 or (Aliivibrio_sp._A24_bc68__testmultiplegenomes.RAST.CDS.903 or Aliivibrio_sp._A24_bc68__testmultiplegenomes.RAST.CDS.874 or Aliivibrio_sp._A24_bc68__testmultiplegenomes.RAST.CDS.1994 or Aliivibrio_sp._A24_bc68__testmultiplegenomes.RAST.CDS.1995)

80. acyl-[acyl-carrier-protein] synthetase  (n-C14:1), EC 6.2.1.20
   ATP + ACP + tetradecenoate -> PPi + AMP + 2 H+ + Tetradecenoyl-ACP  (cytosol_0)
   Genes: Aliivibrio_sp._A24_bc68__testmultiplegenomes.RAST.CDS.1995 or Aliivibrio_sp._A24_bc68__testmultiplegenomes.RAST.CDS.1994 or Aliivibrio_sp._A24_bc68__testmultiplegenomes.RAST.CDS.903 or Aliivibrio_sp._A24_bc68__testmultiplegenomes.RAST.CDS.874

81. glycerol-3-phosphate acyltransferase (C14:1), EC 2.3.1.15
   2 H+ + Glycerol-3-phosphate + Tetradecenoyl-ACP -> ACP + 1-tetradec-7-enoyl-sn-glycerol 3-phosphate  (cytosol_0)
   Genes: Aliivibrio_sp._A24_bc68__testmultiplegenomes.RAST.CDS.184 or (Aliivibrio_sp._A24_bc68__testmultiplegenomes.RAST.CDS.1994 or Aliivibrio_sp._A24_bc68__testmultiplegenomes.RAST.CDS.874 or Aliivibrio_sp._A24_bc68__testmultiplegenomes.RAST.CDS.903 or Aliivibrio_sp._A24_bc68__testmultiplegenomes.RAST.CDS.1995)

82. Lysophospholipase L1 (2-acylglycerophosphotidate, n-C14:1) (periplasm), EC 3.1.1.5
   H2O + 1-tetradec-7-enoyl-sn-glycerol 3-phosphate -> 2 H+ + Glycerol-3-phosphate + tetradecenoate  (cytosol_0)
   Genes: (Aliivibrio_sp._A24_bc68__testmultiplegenomes.RAST.CDS.3902 or Aliivibrio_sp._A24_bc68__testmultiplegenomes.RAST.CDS.3848) or (Aliivibrio_sp._A24_bc68__testmultiplegenomes.RAST.CDS.1754 or Aliivibrio_sp._A24_bc68__testmultiplegenomes.RAST.CDS.146)

83. Phosphatidylglycerol synthase (n-C16:0), EC 2.7.8.5
   Glycerol-3-phosphate + CDP-1,2-dihexadecanoylglycerol <-> CMP + Phosphatidylglycerophosphate dihexadecanoyl  (cytosol_0)
   Genes: Aliivibrio_sp._A24_bc68__testmultiplegenomes.RAST.CDS.995

84. phosphatidylglycerol phosphate phosphatase (n-C16:0), EC 3.1.3.27
   H2O + Phosphatidylglycerophosphate dihexadecanoyl -> Phosphate + H+ + Phosphatidylglycerol dihexadecanoyl  (cytosol_0)
   Genes: Aliivibrio_sp._A24_bc68__testmultiplegenomes.RAST.CDS.2137 or Aliivibrio_sp._A24_bc68__testmultiplegenomes.RAST.CDS.1128

85. apolipoprotein N-acyltransferase (phosphatidylglycerol, periplasm)
   applipoprotein + Phosphatidylglycerol dihexadecanoyl <-> H+ + Lipoprotein + 2-Acyl-sn-glycero-3-phosphoglycerol hexadecanoyl  (cytosol_0)
   Genes: Aliivibrio_sp._A24_bc68__testmultiplegenomes.RAST.CDS.2085

86. apolipoprotein N-acyltransferase (phosphatidylethanolamine, periplasm)
   applipoprotein + phosphatidylethanolamine dihexadecanoyl <-> H+ + Lipoprotein + 2-Acyl-sn-glycero-3-phosphoethanolamine (n-C16:0)  (cytosol_0)
   Genes: Aliivibrio_sp._A24_bc68__testmultiplegenomes.RAST.CDS.2085

87. 2-acyl-glycerophospho-ethanolamine acyltransferase (n-C16:0), EC 2.3.1.40
   ATP + Palmitate + 2-Acyl-sn-glycero-3-phosphoethanolamine (n-C16:0) -> PPi + AMP + H+ + phosphatidylethanolamine dihexadecanoyl  (cytosol_0)
   Genes: Aliivibrio_sp._A24_bc68__testmultiplegenomes.RAST.CDS.957

88. 2-acyl-glycerophospho-glycerol acyltransferase (n-C16:0), EC 2.3.1.40
   ATP + Palmitate + 2-Acyl-sn-glycero-3-phosphoglycerol hexadecanoyl -> PPi + AMP + H+ + Phosphatidylglycerol dihexadecanoyl  (cytosol_0)
   Genes: Aliivibrio_sp._A24_bc68__testmultiplegenomes.RAST.CDS.957

89. Lysophospholipase L2 (2-acylglycerophosphoglycerol, n-C16:0), EC 3.1.1.5
   H2O + 2-Acyl-sn-glycero-3-phosphoglycerol hexadecanoyl <-> H+ + Palmitate + Glycerophosphoglycerol  (cytosol_0)
   Genes: (Aliivibrio_sp._A24_bc68__testmultiplegenomes.RAST.CDS.3902 or Aliivibrio_sp._A24_bc68__testmultiplegenomes.RAST.CDS.3848) or (Aliivibrio_sp._A24_bc68__testmultiplegenomes.RAST.CDS.1754 or Aliivibrio_sp._A24_bc68__testmultiplegenomes.RAST.CDS.146)

90. Lysophospholipase L2 (2-acylglycerophosphotidate, n-C16:0), EC 3.1.1.5
   H2O + 2-hexadecanoyl-sn-glycerol 3-phosphate <-> 2 H+ + Glycerol-3-phosphate + Palmitate  (cytosol_0)
   Genes: (Aliivibrio_sp._A24_bc68__testmultiplegenomes.RAST.CDS.3848 or Aliivibrio_sp._A24_bc68__testmultiplegenomes.RAST.CDS.3902) or (Aliivibrio_sp._A24_bc68__testmultiplegenomes.RAST.CDS.1754 or Aliivibrio_sp._A24_bc68__testmultiplegenomes.RAST.CDS.146)

91. Phosphatidylglycerol synthase (n-C18:1), EC 2.7.8.5
   Glycerol-3-phosphate + CDP-1,2-dioctadec-11-enoylglycerol <-> CMP + Phosphatidylglycerophosphate dioctadec-11-enoyl  (cytosol_0)
   Genes: Aliivibrio_sp._A24_bc68__testmultiplegenomes.RAST.CDS.995

92. phosphatidylglycerol phosphate phosphatase (n-C18:1), EC 3.1.3.27
   H2O + Phosphatidylglycerophosphate dioctadec-11-enoyl -> Phosphate + H+ + Phosphatidylglycerol dioctadec-11-enoyl  (cytosol_0)
   Genes: Aliivibrio_sp._A24_bc68__testmultiplegenomes.RAST.CDS.2137 or Aliivibrio_sp._A24_bc68__testmultiplegenomes.RAST.CDS.1128

93. Lysophospholipase L2 (2-acylglycerophosphotidate, n-C18:0), EC 3.1.1.5
   H2O + 2-octadecanoyl-sn-glycerol 3-phosphate <-> 2 H+ + Glycerol-3-phosphate + ocdca  (cytosol_0)
   Genes: (Aliivibrio_sp._A24_bc68__testmultiplegenomes.RAST.CDS.3902 or Aliivibrio_sp._A24_bc68__testmultiplegenomes.RAST.CDS.3848) or (Aliivibrio_sp._A24_bc68__testmultiplegenomes.RAST.CDS.1754 or Aliivibrio_sp._A24_bc68__testmultiplegenomes.RAST.CDS.146)

94. isopentadecanoyl-glycerol-3-phosphate O-acyltransferase, EC 2.3.1.15
   Glycerol-3-phosphate + fa3coa -> CoA + 1-isopentadecanoyl-sn-glycerol 3-phosphate  (cytosol_0)
   Genes: Aliivibrio_sp._A24_bc68__testmultiplegenomes.RAST.CDS.184

95. Lysophospholipase L1 (2-acylglycerophosphotidate, n-C18:0) (periplasm), EC 3.1.1.5
   H2O + 1-octadecanoyl-sn-glycerol 3-phosphate <-> H+ + Glycerol-3-phosphate + ocdca  (cytosol_0)
   Genes: (Aliivibrio_sp._A24_bc68__testmultiplegenomes.RAST.CDS.3902 or Aliivibrio_sp._A24_bc68__testmultiplegenomes.RAST.CDS.3848) or (Aliivibrio_sp._A24_bc68__testmultiplegenomes.RAST.CDS.1754 or Aliivibrio_sp._A24_bc68__testmultiplegenomes.RAST.CDS.146)

96. isohexadecanoyl-CDPdiacylglycerol:sn-glycerol-3-phosphate 3-phosphatidyltransferase, EC 2.7.8.5
   Glycerol-3-phosphate + CDP-1,2-diisohexadecanoylglycerol <-> CMP + Diisohexadecanoylphosphatidylglycerophosphate  (cytosol_0)
   Genes: Aliivibrio_sp._A24_bc68__testmultiplegenomes.RAST.CDS.995

97. isohexadecanoyl-Phosphatidylglycerophosphate phosphohydrolase, EC 3.1.3.27
   H2O + Diisohexadecanoylphosphatidylglycerophosphate -> Phosphate + H+ + Diisohexadecanoylphosphatidylglycerol  (cytosol_0)
   Genes: Aliivibrio_sp._A24_bc68__testmultiplegenomes.RAST.CDS.2137 or Aliivibrio_sp._A24_bc68__testmultiplegenomes.RAST.CDS.1128

98. Lysophospholipase L2 (2-acylglycerophosphotidate, n-C16:1), EC 3.1.1.5
   H2O + 2-hexadec-9-enoyl-sn-glycerol 3-phosphate <-> 2 H+ + Glycerol-3-phosphate + hexadecenoate  (cytosol_0)
   Genes: (Aliivibrio_sp._A24_bc68__testmultiplegenomes.RAST.CDS.3848 or Aliivibrio_sp._A24_bc68__testmultiplegenomes.RAST.CDS.3902) or (Aliivibrio_sp._A24_bc68__testmultiplegenomes.RAST.CDS.1754 or Aliivibrio_sp._A24_bc68__testmultiplegenomes.RAST.CDS.146)

99. Phosphatidylglycerol synthase (n-C18:0), EC 2.7.8.5
   Glycerol-3-phosphate + CDP-1,2-dioctadecanoylglycerol <-> CMP + Phosphatidylglycerophosphate dioctadecanoyl  (cytosol_0)
   Genes: Aliivibrio_sp._A24_bc68__testmultiplegenomes.RAST.CDS.995